Gnas
Organism: Mus musculus (translated from human by orthology)
Evidence: text mining, prediction, high-throughput screens or automatic expansion of pathway diagrams; not curated as such by hand
Identifier: Q6R0H7
Protein name: Guanine nucleotide-binding protein G(s) subunit alpha isoforms XLas

Text-mined or predicted regulation:
Usf1 (Upstream stimulatory factor 1) induces transcription of Gnas [ExTRI; PMID 18192900]
Transcription factors without a cited paper, each regulates transcription of Gnas: Atf1, Bcl11a, Bcl6, Cbx2, Creb1, Crem, Foxj2, Hbp1, Hmgn3, Kdm5b, Klf9, Max, Maz, Mbd2, Mbd3, Myc, Mycn, Neurod1, Nfatc1, Pax5, Pax6, Rara, Rfx5, Smad5, Sox9, Sp1, Tbp, Zfx, Zhx2, Zkscan1, Znf207 [ReMap, DoRothEA confidence D]; Atf2, E2f1, Foxp2 [HOCOMOCO, ReMap, DoRothEA confidence C]; Cebpa, Egr1, Esr1, Ets1, Fos, Foxa1, Foxp1, Gata3, Mitf, Stat1, Tfap2c [PAZAR, DoRothEA confidence D]; Ctcf [HOCOMOCO, JASPAR, PAZAR, DoRothEA confidence C]; E2f6 [JASPAR, ReMap, DoRothEA confidence C]; Ep300 [ENCODE-distal]; Sox2 [JASPAR, PAZAR, DoRothEA confidence C]; Suz12 [ENCODE-proximal]